MapMan bin: DNA damage response > homologous recombination repair (HR) > DNA resection MRE11-RAD50-NBS1 (MRN) complex > component RAD50
Species: Selaginella moellendorffii
Database: MapMan bin assignment (PLAZA 5.0)
Identifier: 14.3.3.2
Parent bin: DNA damage response > homologous recombination repair (HR) > DNA resection MRE11-RAD50-NBS1 (MRN) complex

Genes assigned to this bin (2):
- SMO217G0009
- SMO356G0717
